farnesene biosynthesis

Organism: Zea mays CML228
Source: MaizeGDB_E2P2_CML228 E2P2 pathway table (computationally predicted pathway/genome database)

Reactions in order:
1. (2E,6E)-farnesyl diphosphate => (E,E)-α-farnesene + diphosphate (EC 4.2.3.46; RXN-8574)
   no enzyme is linked to this step in the database
2. (2E,6E)-farnesyl diphosphate => (E)-β-farnesene + diphosphate (EC 4.2.3.47; RXN-8422)
   enzyme: beta-farnesene synthase, encoded by Zm00022ab071470, Zm00022ab071480, Zm00022ab379760, Zm00022ab421440
3. (2E,6E)-farnesyl diphosphate => (Z,E)-α-farnesene + diphosphate (EC 4.2.3; RXN-8931)
   no enzyme is linked to this step in the database
   follows step 1

Genes (4): Zm00022ab071470, Zm00022ab071480, Zm00022ab379760, Zm00022ab421440

Identifier: PWY-5725
Pathway class: Generation of Precursor Metabolites and Energy; Sesquiterpenoid Biosynthesis
Linked pathways: (2E,6E)-farnesyl diphosphate -> trans, trans-farnesyl diphosphate biosynthesis
Evidence in the reference record: experimental
References: PMID 15918888

Summary (from the reference record of this pathway):
Farnesenes are a group of closely related sesquiterpenoids and occur as α- and β- isomers. The α-farnesene can exist in four isomeric forms, (E,E)-α-farnesene, (E,Z), (Z,Z), and (Z,E)-α-farnesene, of these, the most abundant one is (E,E)-alpha;-farnesene. (E,E)-α-farnesene is produced by a number of plant tissues in response to herbivory, wounding, pathogen and general defense [PMID 15896363] and it is emitted as an attractant in codling moth and is a sex pheromone in mice [PMID 1798765]. There is also evidence for differential levels of α-farnesene emissions from the flowers of various ecotypes of Arabidopsis, but it is unclear whether this is the E,E or E,Z form of the compound [PMID 15918888]. (E)-β-farnesene is regarded as an alarm pheromone of aphids and wild potato (S. barthaultii) releases this compound from its trichomes as a defense against aphids. This compound can also be detected in the set of volatiles emitted from Arabidopsis flowers [PMID 15918888]. Biosynthesis of (E,E)-α-farnesene has been extensively studied in apples as they result in a serious physiological condition called scald, affecting the commercial aspects of fruit storage and saleability [PMID 14740213]. Accumulation of (E,E)-α-farnesene is in the the epidermal and hypodermal cell layers of fruits, and high levels are reported in the epicuticular coating of scald-susceptible apples during the first weeks of storage [PMID 14740213]. Farnesenes are synthesized via the mevalonate pathway I through trans, trans-farnesyl diphosphate biosynthesis and the final rate limiting enzyme (farnesene synthase) converts (2E,6E)-farnesyl diphosphate into farnesene.
